Pathway: One carbon pool by folate - Corynebacterium imitans
KEGG pathway cii00670
Organism: Corynebacterium imitans (Prokaryotes > Bacteria > Actinomycetota > Corynebacterium)
The steps and any description are KEGG's general ones. This genome's genes are matched to them by orthology.
Only part of this genome's gene assignments is listed here.
Class: Metabolism > Metabolism of cofactors and vitamins

C1-unit interconversion, prokaryotes (module M00140, complete in this genome):
1. Tetrahydrofolate <=> 5,10-Methylenetetrahydrofolate. 5,10-Methylenetetrahydrofolate + Glycine + H2O <=> Tetrahydrofolate + L-Serine (R00945, EC 2.1.2.1). Catalysed by glycine hydroxymethyltransferase: CIMIT_03985.
2. 5,10-Methylenetetrahydrofolate <=> 5,10-Methenyltetrahydrofolate. 5,10-Methylenetetrahydrofolate + NADP+ <=> 5,10-Methenyltetrahydrofolate + NADPH (R01220, EC 1.5.1.5). Catalysed by methylenetetrahydrofolate dehydrogenase (NADP+) / methenyltetrahydrofolate cyclohydrolase: CIMIT_02360.
3. 5,10-Methenyltetrahydrofolate <=> 10-Formyltetrahydrofolate. 5,10-Methenyltetrahydrofolate + H2O <=> 10-Formyltetrahydrofolate + H+ (R01655, EC 3.5.4.9). Catalysed by methylenetetrahydrofolate dehydrogenase (NADP+) / methenyltetrahydrofolate cyclohydrolase: CIMIT_02360.
4. 10-Formyltetrahydrofolate <=> Tetrahydrofolate. Tetrahydrofolate + Formate + ATP <=> ADP + Orthophosphate + 10-Formyltetrahydrofolate (R00943, EC 6.3.4.3). Catalysed by formate--tetrahydrofolate ligase: CIMIT_06415.

Further reactions:
  L-Methionine => S-Adenosyl-L-methionine. Orthophosphate + Diphosphate + S-Adenosyl-L-methionine <=> ATP + L-Methionine + H2O (R00177, EC 2.5.1.6). Catalysed by S-adenosylmethionine synthetase: CIMIT_06760.
  Tetrahydrofolate <=> 5,10-Methylenetetrahydrofolate. [Protein]-S8-aminomethyldihydrolipoyllysine + Tetrahydrofolate <=> Dihydrolipoylprotein + 5,10-Methylenetetrahydrofolate + Ammonia (R04125, EC 2.1.2.10). Catalysed by glycine cleavage system T protein (aminomethyltransferase): CIMIT_08380.
  5,10-Methylenetetrahydrofolate <=> Dihydrofolate. dUMP + 5,10-Methylenetetrahydrofolate <=> Dihydrofolate + dTMP (R02101, EC 2.1.1.45). Catalysed by thymidylate synthase: CIMIT_03380.
  Dihydrofolate <=> Tetrahydrofolate. Tetrahydrofolate + NAD+ <=> Dihydrofolate + NADH + H+ (R00936, EC 1.5.1.3). Catalysed by dihydrofolate reductase: CIMIT_03375.
  Dihydrofolate <=> Tetrahydrofolate. Tetrahydrofolate + NADP+ <=> Dihydrofolate + NADPH + H+ (R00939, EC 1.5.1.3). Catalysed by dihydrofolate reductase: CIMIT_03375.
  5,10-Methylenetetrahydrofolate <=> Tetrahydrofolate. 5,10-Methylenetetrahydrofolate + dUMP + NADPH + H+ <=> Tetrahydrofolate + dTMP + NADP+ (R06613, EC 2.1.1.148). Catalysed by thymidylate synthase (FAD): CIMIT_07480.
  5,10-Methylenetetrahydrofolate => 5-Methyltetrahydrofolate. 5-Methyltetrahydrofolate + NAD+ <=> 5,10-Methylenetetrahydrofolate + NADH + H+ (R07168, EC 1.5.1.54). Catalysed by methylenetetrahydrofolate reductase (NADH): CIMIT_00130.
  5,10-Methenyltetrahydrofolate => Folinic acid. Folinic acid <=> 5,10-Methenyltetrahydrofolate + H2O (R02300, EC 2.1.2.10). Catalysed by glycine cleavage system T protein (aminomethyltransferase): CIMIT_08380.
  Folinic acid => 5,10-Methenyltetrahydrofolate. ATP + Folinic acid + H+ <=> ADP + Orthophosphate + 5,10-Methenyltetrahydrofolate (R02301, EC 6.3.3.2). Catalysed by 5-formyltetrahydrofolate cyclo-ligase: CIMIT_03565.
  5,10-Methenyltetrahydrofolate => Tetrahydrofolate. 5'-Phosphoribosylglycinamide + 5,10-Methenyltetrahydrofolate + H2O <=> 5'-Phosphoribosyl-N-formylglycinamide + Tetrahydrofolate (R04326, EC 2.1.2.2). Catalysed by phosphoribosylglycinamide formyltransferase 1: CIMIT_03445.
  10-Formyltetrahydrofolate <=> Tetrahydrofolate. 10-Formyltetrahydrofolate + 5'-Phosphoribosylglycinamide <=> Tetrahydrofolate + 5'-Phosphoribosyl-N-formylglycinamide (R04325, EC 2.1.2.2). Catalysed by phosphoribosylglycinamide formyltransferase 1: CIMIT_03445.
  10-Formyltetrahydrofolate <=> Tetrahydrofolate. 10-Formyltetrahydrofolate + 1-(5'-Phosphoribosyl)-5-amino-4-imidazolecarboxamide <=> Tetrahydrofolate + 1-(5'-Phosphoribosyl)-5-formamido-4-imidazolecarboxamide (R04560, EC 2.1.2.3). Catalysed by phosphoribosylaminoimidazolecarboxamide formyltransferase / IMP cyclohydrolase: purH (CIMIT_03450).
  Folate => Tetrahydrofolate. Tetrahydrofolate + 2 NAD+ <=> Folate + 2 NADH + 2 H+ (R00937, EC 1.5.1.3). Catalysed by dihydrofolate reductase: CIMIT_03375.
  Folate => Tetrahydrofolate. Tetrahydrofolate + 2 NADP+ <=> Folate + 2 NADPH + 2 H+ (R00940, EC 1.5.1.3). Catalysed by dihydrofolate reductase: CIMIT_03375.
  Folate <=> Dihydrofolate. Dihydrofolate + NAD+ <=> Folate + NADH + H+ (R02235, EC 1.5.1.3). Catalysed by dihydrofolate reductase: CIMIT_03375.
  Folate <=> Dihydrofolate. Dihydrofolate + NADP+ <=> Folate + NADPH + H+ (R02236, EC 1.5.1.3). Catalysed by dihydrofolate reductase: CIMIT_03375.

Other genes on the map:
  CIMIT_08375: glycine dehydrogenase [K00281; EC 1.4.4.2]
  CIMIT_01195: dihydrolipoyl dehydrogenase [K00382; EC 1.8.1.4]
  CIMIT_08385: glycine cleavage system H protein [K02437]

Modules complete in this genome:
  C1-unit interconversion, prokaryotes (M00140)
  Glycine cleavage system (M00621)
